MapMan bin: External stimuli response > temperature > Hsp (heat-shock-responsive protein) families > Hsp60 family
Species: Ostreococcus lucimarinus
Database: MapMan bin assignment (Mercator4 X4, Ensembl Plants 39)
Identifier: 26.3.2.4
Parent bin: External stimuli response > temperature > Hsp (heat-shock-responsive protein) families
Child terms with annotated genes: External stimuli response > temperature > Hsp (heat-shock-responsive protein) families > Hsp60 family > Hsp60 protein (3); External stimuli response > temperature > Hsp (heat-shock-responsive protein) families > Hsp60 family > Hsp10 Hsp60-co-chaperone (1); External stimuli response > temperature > Hsp (heat-shock-responsive protein) families > Hsp60 family > Hsp20 Hsp60-co-chaperone (1)

External stimuli response > temperature > Hsp (heat-shock-responsive protein) families > Hsp60 family > Hsp60 protein (3):
- CPN60B (chaperonin 60 beta chain, chloroplast)
- CPN60C (chaperonin 60, mitochondrial)
- CPN60A (chaperonin 60 alpha chain, chloroplast)

External stimuli response > temperature > Hsp (heat-shock-responsive protein) families > Hsp60 family > Hsp10 Hsp60-co-chaperone (1):
- CPN10 (co-chaperonin 10, mitochondrial)

External stimuli response > temperature > Hsp (heat-shock-responsive protein) families > Hsp60 family > Hsp20 Hsp60-co-chaperone (1):
- CPN20 (co-chaperonin 20, chloroplastic)
